Hyaluronan biosynthesis in Nyctiprogne leucopyga

Class: Glycan biosynthesis. Proteins placed by automatic annotation (unreviewed entries).

Member: hyaluronan synthase (EC 2.4.1.212). Genes: Has2 (NYCLEU_R00763, A0A7L4BVJ7)
  [hyaluronan](n) + UDP-N-acetyl-alpha-D-glucosamine = N-acetyl-beta-D-glucosaminyl-(1->4)-[hyaluronan](n) + UDP + H(+) [RHEA:20465]
  N-acetyl-beta-D-glucosaminyl-(1->4)-[hyaluronan](n) + UDP-alpha-D-glucuronate = [hyaluronan](n+1) + UDP + H(+) [RHEA:12528]
